Purine biosynthesis in Corallococcus coralloides DSM 2259

Genome GCF_000255295.1 (Myxococcota); 16 of 20 orthologous groups present.

- PurF, Glutamine phosphoribosylpyrophosphate amidotransferase (COG0034; EC 2.4.2.14): COCOR_RS05255 (WP_014393900.1, 460 aa)
- PurD, Phosphoribosylamine-glycine ligase (COG0151; EC 6.3.4.13): COCOR_RS25745 (WP_014397949.1, 419 aa)
- PurN, Folate-dependent phosphoribosylglycinamide formyltransferase (COG0299; EC 2.1.2.2): COCOR_RS26655 (WP_014398129.1, 221 aa)
- PurU, Formyltetrahydrofolate hydrolase (COG0788; EC 3.5.1.10): COCOR_RS07620 (WP_014394370.1, 287 aa)
- PurL1, Phosphoribosylformylglycinamidine (FGAM) synthase, synthetase domain (COG0046; EC 6.3.5.3): COCOR_RS28545 (WP_014398509.1, 1298 aa)
- PurL2, Phosphoribosylformylglycinamidine (FGAM) synthase, glutamine amidotransferase domain (COG0047; EC 6.3.5.3): COCOR_RS28545 (WP_014398509.1, 1298 aa)
- PurM, Phosphoribosylaminoimidazole (AIR) synthetase (COG0150; EC 6.3.3.1): COCOR_RS26650 (WP_014398128.1, 345 aa)
- PurK, Phosphoribosylaminoimidazole carboxylase (NCAIR synthetase) (COG0026; EC 6.3.4.18): COCOR_RS27725 (WP_014398344.1, 380 aa)
- PurE, Phosphoribosylcarboxyaminoimidazole (NCAIR) mutase (COG0041; EC 5.4.99.18): COCOR_RS27720 (WP_014398343.1, 167 aa)
- PurC, Phosphoribosylaminoimidazole-succinocarboxamide (SAICAR) synthase (COG0152; EC 6.3.2.6): COCOR_RS30020 (WP_014398799.1, 318 aa)
- PurB, Adenylosuccinate lyase (COG0015; EC 4.3.2.2): COCOR_RS30025 (WP_043321986.1, 437 aa)
- PurH, Phosphoribosylaminoimidazolecarboxamide formyltransferase (AICAR transformylase) (COG0138; EC 2.1.2.3): COCOR_RS25755 (WP_014397951.1, 514 aa)
- PurA, Adenylosuccinate synthase (COG0104; EC 6.3.4.4): COCOR_RS27095 (WP_014398214.1, 436 aa)
- GuaB, IMP dehydrogenase/GMP reductase (COG0516; EC 1.1.1.205): COCOR_RS21040 (WP_014397017.1, 485 aa)
- GuaA1, GMP synthase, glutamine amidotransferase domain (COG0518; EC 6.3.5.2): COCOR_RS13805 (WP_014395587.1, 231 aa), COCOR_RS21050 (WP_014397019.1, 517 aa), COCOR_RS30595 (WP_014398910.1, 252 aa)
- GuaA2, GMP synthase, PP-ATPase domain/subunit (COG0519; EC 6.3.5.2): COCOR_RS21050 (WP_014397019.1, 517 aa)
Not found in this genome: PurT (COG0027), PurS (COG1828), PurP (COG1759), PurO (COG3363)
